Pentose phosphate pathway in [Clostridium] scindens ATCC 35704

Class: Carbohydrate degradation. Proteins placed by automatic annotation (unreviewed entries).

Sub-pathway: D-glyceraldehyde 3-phosphate and beta-D-fructose 6-phosphate from D-ribose 5-phosphate and D-xylulose 5-phosphate (non-oxidative stage)
Step 2 of 3: transaldolase (EC 2.2.1.2). Genes: tal (HDCHBGLK_01314, B0NEW8)
  D-sedoheptulose 7-phosphate + D-glyceraldehyde 3-phosphate = D-erythrose 4-phosphate + beta-D-fructose 6-phosphate [RHEA:17053]

Sub-pathway: D-ribulose 5-phosphate from D-glucose 6-phosphate (oxidative stage)
Step 3 of 3: phosphogluconate dehydrogenase (NADP(+)-dependent, decarboxylating) (EC 1.1.1.44). Genes: gnd (HDCHBGLK_00711, B0NG90)
  6-phospho-D-gluconate + NADP(+) = D-ribulose 5-phosphate + CO2 + NADPH [RHEA:10116]
